A KEGG organism pathway
Organism: Bombyx mandarina (wild silkworm) (Eukaryotes > Animals > Insects > Lepidoptera)
Derived from the reference map by orthology, which does not show that the pathway is active here.

Reactions:
D-Aspartate => Oxaloacetate. D-Aspartate + H2O + Oxygen <=> Oxaloacetate + Ammonia + Hydrogen peroxide (R00359, EC 1.4.3.1). Catalysed by D-aspartate oxidase: Daao1 (114253444).
D-Glutamine => D-Glutamate. D-Glutamine + H2O <=> D-Glutamate + Ammonia (R01579, EC 3.5.1.2). Catalysed by glutaminase: GLS (114250931).

This pathway is D-Amino acid metabolism - Bombyx mandarina (wild silkworm).
KEGG pathway bman00470
Class: Metabolism > Metabolism of other amino acids
